One subsystem of 131111.13 (emmamglass/PATHGENN), a genome-scale metabolic model of Schaalia turicensis: 12 reactions and 13 genes.
The model file names no subsystems; reactions are grouped by the subsystem or pathway that their identifiers have in BiGG, VMH, KEGG or MetaCyc, so a group may be only a fragment of its pathway.
Gene identifiers with a prefix, such as tpy:CQ11_05555, appear to be sequence matches in KEGG and can belong to other species.

reaction | equation | compartment | EC | gene rule | PMID
maltose glucohydrolase | Maltose + H2O <-> 2 ALPHA-D-GLUCOSE | cytosol | 3.2.1.20 | tpy:CQ11_05555 or acq:AM609_07580 | -
R06088 | H2O + Sucrose <-> FRUCTOSE + ALPHA-D-GLUCOSE | cytosol | 3.2.1.20, 3.2.1.26, 3.2.1.48 | tpy:CQ11_05555 or soo:FBF35_02355 or acq:AM609_07580 | -
Hexokinase | ATP + FRUCTOSE <-> ADP + H+ + 6-O-phosphonato-beta-D-fructofuranose | cytosol | 2.7.1.1, 2.7.1.4 | soo:FBF35_08080 | -
R06212 | Protein N-pros-phosphohistidine + Sucrose <-> 6-Phosphosucrose + Protein histidine | cytosol | 2.7.1.69 | soo:FBF35_02360 | -
Beta-Fructofuranosidase | H2O + 6-Phosphosucrose <-> D-glucose-6-phosphate + D-Fructose | cytosol | 3.2.1.26 | soo:FBF35_02355 | -
rxn11965 | TRHL + Protein N-pros-phosphohistidine <-> Trehalose 6-phosphate + Protein histidine | cytosol | 2.7.1.69 | amq:AMETH_4166 | -
Protein-N(pai)-phosphohistidine:sugar N(pai)-phosphotransferase | Maltose + Protein N-pros-phosphohistidine <-> maltose-6-phosphate + Protein histidine | cytosol | 2.7.1.69 | amq:AMETH_4166 | -
1,4-alpha-D-Glucan:orthophosphate alpha-D-glucosyltransferase | Glucose-1-phosphate + Amylose <-> Starch + Phosphate | cytosol | 2.4.1.1 | amy:ADJ76_03940 or soo:FBF35_02785 or let:O77CONTIG1_04657 | -
Adenosine Diphosphate Glucose Pyrophosphorylase | ATP + Glucose-1-phosphate -> ADPglucose + PPi | cytosol | 2.7.7.27 | soo:FBF35_05875 | -
ATP:alpha-maltose 1-phosphotransferase | ATP + Maltose <-> 4-O-alpha-D-glucopyranosyl-1-O-phosphonato-alpha-D-glucopyranose + ADP + H+ | cytosol | 2.7.1.175 | asla:NCTC11923_01353 | -
D-Glucoside glucohydrolase | D-Glucoside + H2O <-> ROH + D-Glucose | cytosol | 3.2.1.21 | lxy:O159_27230 or noa:BKM31_32915 | -
Cellobiose Glucohydrolase | CELB + H2O <-> 2 beta-D-Glucose | cytosol | 3.2.1.21 | lxy:O159_27230 or noa:BKM31_32915 | -

Genes: tpy:CQ11_05555, acq:AM609_07580, soo:FBF35_02355, soo:FBF35_02360, amy:ADJ76_03940, soo:FBF35_02785, let:O77CONTIG1_04657, soo:FBF35_05875, amq:AMETH_4166, asla:NCTC11923_01353, soo:FBF35_08080, lxy:O159_27230, noa:BKM31_32915

Subsystem: Starch and sucrose metabolism